Carbohydrate-active enzymes of one genome, by CAZy family (locus or protein name [GenBank protein]).
Glycoside Hydrolases (GH) in 13 proteins; GlycosylTransferases (GT) in 30 proteins; Carbohydrate Esterases (CE) in 3 proteins; Carbohydrate-Binding Modules (CBM) in 4 proteins

GH3 (1): ABEF86_02180 (NagZ) [XBD41283.1]
GH23 (4): ABEF86_04270 [XBD41648.1]; ABEF86_06915 [XBD42342.1]; ABEF86_12835 [XBD42396.1]; ABEF86_04300 [XBD41653.1]
GH23+CBM50+CBM50+CBM50+CBM50+CBM50+CBM50+CBM50+CBM50 (1): ABEF86_10430 [XBD39997.1]
GH25 (1): ABEF86_14360 [XBD40674.1]
GH103 (2): ABEF86_15445 [XBD40868.1]; ABEF86_04945 (MltB) [XBD41773.1]
GH153 (1): ABEF86_10800 (PgaB) [XBD40060.1]
GHnc (2): ABEF86_04790 (MltG) [XBD41743.1]; ABEF86_04940 [XBD41772.1]
GT2 (6): ABEF86_10810 (PgaC) [XBD40062.1]; ABEF86_07640 [XBD42272.1]; ABEF86_02575 [XBD41355.1]; ABEF86_02505 [XBD41345.1]; ABEF86_12530 [XBD40356.1]; ABEF86_13710 [XBD40559.1]
GT2+GTnc (1): ABEF86_15010 [XBD40787.1]
GT4 (11): ABEF86_02515 [XBD41347.1]; ABEF86_15155 [XBD40816.1]; ABEF86_13680 (fragment) [XBD40553.1]; ABEF86_13665 [XBD40551.1]; ABEF86_15145 [XBD40814.1]; ABEF86_15150 [XBD40815.1]; ABEF86_13670 (fragment) [XBD40552.1]; ABEF86_01895 [XBD41227.1]; ABEF86_13660 [XBD40550.1]; ABEF86_13655 [XBD40549.1]; ABEF86_02580 [XBD41356.1]
GT19 (1): ABEF86_07000 (LpxB) [XBD42149.1]
GT20 (1): ABEF86_07650 [XBD42274.1]
GT28 (1): ABEF86_00605 (MurG) [XBD40998.1]
GT30 (1): ABEF86_00725 [XBD42297.1]
GT51 (3): ABEF86_10980 (MtgA) [XBD40092.1]; ABEF86_13790 (PonA) [XBD40572.1]; ABEF86_05470 (MrcB) [XBD41873.1]
GT107+GT107 (1): ABEF86_14980 [XBD40781.1]
GT119 (2): ABEF86_14105 (FtsW) [XBD40624.1]; ABEF86_06735 (RodA) [XBD42105.1]
GTnc (1): ABEF86_14990 [XBD40783.1]
CE4 (1): ABEF86_00530 (PuuE) [XBD40983.1]
CE4+GHnc (1): ABEF86_10815 (PgaB) [XBD40063.1]
CE11 (1): ABEF86_00635 (LpxC) [XBD41004.1]
CBM50 (3): ABEF86_11835 (LysM) [XBD40248.1]; ABEF86_14440 [XBD40684.1]; ABEF86_09890 [XBD39909.1]

The entry described above is Acinetobacter sp. ANC 7933.